Molybdopterin biosynthesis in Thalassococcus S3

Genome GCF_004216475.1 (Alphaproteobacteria); 12 of 12 orthologous groups present.

- ModA, ABC-type molybdate transport system, periplasmic component (COG0725): CFI11_RS15110 (WP_130407375.1, 260 aa)
- ModB, ABC-type molybdate transport system, permease component (COG4149): CFI11_RS15115 (WP_130407377.1, 232 aa)
- ModC, ABC-type molybdate transport system, ATPase component (COG4148): CFI11_RS15120 (WP_130407379.1, 362 aa)
- MoaA, GTP 3',8-cyclase MoaA (COG2896; EC 4.1.99.22): CFI11_RS08765 (WP_130405052.1, 335 aa)
- MoaC, Molybdenum cofactor biosynthesis enzyme MoaC (COG0315; EC 4.6.1.17): CFI11_RS13270 (WP_130406703.1, 157 aa)
- MoaE, Molybdopterin synthase catalytic subunit MoaE (COG0314; EC 2.8.1.12): CFI11_RS20370 (WP_130409263.1, 147 aa)
- MoaD, Molybdopterin synthase sulfur carrier subunit MoaD (COG1977; EC 2.8.1.12): CFI11_RS20375 (WP_130409265.1, 81 aa)
- MobA, Molybdopterin-guanine dinucleotide biosynthesis protein A (COG0746; EC 2.7.7.77): CFI11_RS20200 (WP_130409206.1, 206 aa)
- MobB, Molybdopterin-guanine dinucleotide biosynthesis adapter protein (COG1763): CFI11_RS20195 (WP_130409204.1, 163 aa)
- ThiF, Molybdopterin biosynthesis adenylyltransferase (COG0476; EC 2.7.7.80): CFI11_RS17655 (WP_130410068.1, 324 aa), CFI11_RS19175 (WP_130408851.1, 469 aa), CFI11_RS20455 (WP_130409297.1, 357 aa)
- MoeA, Molybdopterin Mo-transferase (COG0303; EC 2.10.1.1): CFI11_RS09230 (WP_130405220.1, 334 aa), CFI11_RS13275 (WP_130406705.1, 390 aa), CFI11_RS20185 (WP_130409202.1, 417 aa), CFI11_RS24630 (WP_254449095.1, 76 aa)
- MoaB, Molybdopterin adenylyltransferase MoaB/MogA (COG0521; EC 2.7.7.75): CFI11_RS20275 (WP_130409230.1, 180 aa)
